Pyridoxal 5'-phosphate biosynthesis in Pseudosporangium ferrugineum

Class: Cofactor biosynthesis. Proteins placed by automatic annotation (unreviewed entries).

Member: pyridoxal 5'-phosphate synthase (glutamine hydrolyzing) (EC 4.3.3.6). Genes: pdxS (CLV70_110157, A0A2T0S2E0)
  aldehydo-D-ribose 5-phosphate + D-glyceraldehyde 3-phosphate + L-glutamine = pyridoxal 5'-phosphate + L-glutamate + phosphate + 3 H2O + H(+) [RHEA:31507]
Member: pyridoxal 5'-phosphate synthase (glutamine hydrolyzing) (EC 4.3.3.6); glutaminase (EC 3.5.1.2). Genes: pdxT (CLV70_110156, A0A2T0S2C5)
  aldehydo-D-ribose 5-phosphate + D-glyceraldehyde 3-phosphate + L-glutamine = pyridoxal 5'-phosphate + L-glutamate + phosphate + 3 H2O + H(+) [RHEA:31507]
  L-glutamine + H2O = L-glutamate + NH4(+) [RHEA:15889]
